Peptidoglycan recycling in Mergibacter septicus

Class: Cell wall biogenesis. Proteins placed by automatic annotation (unreviewed entries).

Member: UDP-N-acetylmuramate L-alanyl-gamma-D-glutamyl-meso-2,6-diaminoheptanedioate ligase (EC 6.3.2.45). Genes: mpl (CEP48_04480, A0A8E3MFX6)
  UDP-N-acetyl-alpha-D-muramate + L-alanyl-gamma-D-glutamyl-meso-2,6-diaminopimelate + ATP = UDP-N-acetyl-alpha-D-muramoyl-L-alanyl-gamma-D-glutamyl-meso-2,6-diaminopimelate + ADP + phosphate + H(+) [RHEA:29563]
